Pyridoxal 5'-phosphate salvage in Polynucleobacter wuianus

Class: Cofactor metabolism. Proteins placed by automatic annotation (unreviewed entries).

Sub-pathway: pyridoxal 5'-phosphate from pyridoxine 5'-phosphate
Step 1 of 1: pyridoxal 5'-phosphate synthase (EC 1.4.3.5). Genes: pdxH (A8O14_07140, A0A191UG31)
  pyridoxine 5'-phosphate + O2 = pyridoxal 5'-phosphate + H2O2 [RHEA:15149]
  pyridoxamine 5'-phosphate + O2 + H2O = pyridoxal 5'-phosphate + H2O2 + NH4(+) [RHEA:15817]
